One subsystem of AGORA2 Bacillus megaterium SF185, a genome-scale metabolic model of Bacillus megaterium SF185, version 2.01: 36 reactions and 48 genes.

reaction | equation | compartment | EC | gene rule | PMID
6-phospho-beta-glucosidase | H2O + Salicin 6-phosphate -> 2-(Hydroxymethyl)phenol + D-Glucose 6-phosphate | cytosol | 3.2.1.86 | Bacillus_megaterium_SF185__.RAST.CDS.3857 or Bacillus_megaterium_SF185__.RAST.CDS.3871 or Bacillus_megaterium_SF185__.RAST.CDS.1359 or Bacillus_megaterium_SF185__.RAST.CDS.719 | -
alpha-D-Glucose 6-phosphate ketol-isomerase | D-Glucose 6-phosphate <-> beta-D-glucose 6-phosphate | cytosol | 5.3.1.9 | Bacillus_megaterium_SF185__.RAST.CDS.928 | -
beta-D-Glucose 6-phosphate ketol-isomerase | beta-D-glucose 6-phosphate <-> D-Fructose 6-phosphate | cytosol | 5.3.1.9 | Bacillus_megaterium_SF185__.RAST.CDS.928 | -
Phosphofructokinase | ATP + D-Fructose 6-phosphate -> ADP + D-Fructose 1,6-bisphosphate + H+ | cytosol | 2.7.1.11 | Bacillus_megaterium_SF185__.RAST.CDS.1998 or Bacillus_megaterium_SF185__.RAST.CDS.4532 | -
Fructose-Bisphosphate Aldolase | D-Fructose 1,6-bisphosphate <-> Dihydroxyacetone phosphate + Glyceraldehyde 3-phosphate | cytosol | 4.1.2.13 | Bacillus_megaterium_SF185__.RAST.CDS.1175 or Bacillus_megaterium_SF185__.RAST.CDS.3995 | -
Triose-Phosphate Isomerase | Dihydroxyacetone phosphate <-> Glyceraldehyde 3-phosphate | cytosol | 5.3.1.1 | Bacillus_megaterium_SF185__.RAST.CDS.3986 or Bacillus_megaterium_SF185__.RAST.CDS.1044 | -
glyceraldehyde-3-phosphate dehydrogenase (NADP+) irreversible | Glyceraldehyde 3-phosphate + H2O + NADP+ -> 3-Phospho-D-glycerate + 2 H+ + NADPH | cytosol | - | Bacillus_megaterium_SF185__.RAST.CDS.2250 | -
Phosphoglycerate Kinase | 3-Phospho-D-glycerate + ATP <-> 3-Phospho-D-glyceroyl phosphate + ADP | cytosol | 2.7.2.3 | Bacillus_megaterium_SF185__.RAST.CDS.1045 | -
Glyceraldehyde-3-Phosphate Dehydrogenase | Glyceraldehyde 3-phosphate + NAD+ + phosphate <-> 3-Phospho-D-glyceroyl phosphate + H+ + NADH | cytosol | 1.2.1.12, 1.2.1.59 | Bacillus_megaterium_SF185__.RAST.CDS.1046 | -
D-Glyceraldehyde-3-phosphate:NADP+ oxidoreductase(phosphorylating) | Glyceraldehyde 3-phosphate + NADP+ + phosphate <-> 3-Phospho-D-glyceroyl phosphate + H+ + NADPH | cytosol | 1.2.1.13, 1.2.1.59 | Bacillus_megaterium_SF185__.RAST.CDS.5327 | -
Phosphoglycerate Mutase | D-Glycerate 2-phosphate <-> 3-Phospho-D-glycerate | cytosol | 5.4.2.1, 5.4.2.11, 5.4.2.12 | Bacillus_megaterium_SF185__.RAST.CDS.504 or Bacillus_megaterium_SF185__.RAST.CDS.1043 | -
Fructose-Bisphosphatase | D-Fructose 1,6-bisphosphate + H2O -> D-Fructose 6-phosphate + phosphate | cytosol | 3.1.3.11 | Bacillus_megaterium_SF185__.RAST.CDS.3906 | -
Glucose-6-Phosphate Isomerase | D-Glucose 6-phosphate <-> D-Fructose 6-phosphate | cytosol | 5.3.1.9 | Bacillus_megaterium_SF185__.RAST.CDS.928 | -
phosphoglucomutase | beta D-Glucose 1-phosphate <-> beta-D-glucose 6-phosphate | cytosol | 5.4.2.2 | Bacillus_megaterium_SF185__.RAST.CDS.1218 | -
Phosphoglucomutase | D-Glucose 1-phosphate <-> D-Glucose 6-phosphate | cytosol | 5.4.2.2, 5.4.2.5, 5.4.2.8 | - | -
Salicin 6 phosphate glucohydrolase | H2O + Salicin 6-phosphate -> 2-(Hydroxymethyl)phenol + beta-D-glucose 6-phosphate | cytosol | 3.2.1.86 | Bacillus_megaterium_SF185__.RAST.CDS.3857 or Bacillus_megaterium_SF185__.RAST.CDS.3871 or Bacillus_megaterium_SF185__.RAST.CDS.1359 or Bacillus_megaterium_SF185__.RAST.CDS.719 | -
Arbutin 6-phosphate glucohydrolase | Arbutin 6-phosphate + H2O -> D-Glucose 6-phosphate + Hydroquinone | cytosol | 3.2.1.86 | Bacillus_megaterium_SF185__.RAST.CDS.1359 or Bacillus_megaterium_SF185__.RAST.CDS.719 or Bacillus_megaterium_SF185__.RAST.CDS.3857 or Bacillus_megaterium_SF185__.RAST.CDS.3871 | -
Arbutin 6-phosphate glucohydrolase | Arbutin 6-phosphate + H2O -> beta-D-glucose 6-phosphate + Hydroquinone | cytosol | 3.2.1.86 | Bacillus_megaterium_SF185__.RAST.CDS.3871 or Bacillus_megaterium_SF185__.RAST.CDS.3857 or Bacillus_megaterium_SF185__.RAST.CDS.719 or Bacillus_megaterium_SF185__.RAST.CDS.1359 | -
alcohol dehydrogenase (ethanol) | Ethanol + NAD+ <-> Acetaldehyde + H+ + NADH | cytosol | 1.1.1.1, 1.1.1.71 | Bacillus_megaterium_SF185__.RAST.CDS.4242 or Bacillus_megaterium_SF185__.RAST.CDS.3120 or Bacillus_megaterium_SF185__.RAST.CDS.469 or Bacillus_megaterium_SF185__.RAST.CDS.3277 or Bacillus_megaterium_SF185__.RAST.CDS.3244 or Bacillus_megaterium_SF185__.RAST.CDS.4001 or Bacillus_megaterium_SF185__.RAST.CDS.468 | -
Aldehyde Dehydrogenase (Acetaldehyde, NAD) | Acetaldehyde + H2O + NAD+ -> Acetate + 2 H+ + NADH | cytosol | 1.2.1.3, 1.2.1.5 | Bacillus_megaterium_SF185__.RAST.CDS.2458 or Bacillus_megaterium_SF185__.RAST.CDS.3878 or Bacillus_megaterium_SF185__.RAST.CDS.1896 or Bacillus_megaterium_SF185__.RAST.CDS.2569 or Bacillus_megaterium_SF185__.RAST.CDS.4156 or Bacillus_megaterium_SF185__.RAST.CDS.2692 | -
Acetyl Coenzyme A Synthetase | Acetate + ATP + CoA -> Acetyl-CoA + AMP + Diphosphate | cytosol | 6.2.1.1 | Bacillus_megaterium_SF185__.RAST.CDS.5382 | -
pyruvate dehydrogenase (dihydrolipoamide) reversible | S-Acetyldihydrolipoamide + CoA <-> Acetyl-CoA + dihydrolipoamide | cytosol | 2.3.1.12 | Bacillus_megaterium_SF185__.RAST.CDS.1674 or Bacillus_megaterium_SF185__.RAST.CDS.2285 | -
pyruvate dehydrogenase (dihydrolipoamide dehydrogenase) | dihydrolipoamide + NAD+ -> H+ + lipoamide + NADH | cytosol | 1.8.1.4 | Bacillus_megaterium_SF185__.RAST.CDS.5000 or Bacillus_megaterium_SF185__.RAST.CDS.1675 or Bacillus_megaterium_SF185__.RAST.CDS.2286 | -
Thiamin diphosphate carboxylase | Acetaldehyde + Thiamine diphosphate <-> Hydroxy ethyl Thiamin diphosphate | cytosol | - | Bacillus_megaterium_SF185__.RAST.CDS.1501 | -
aldehyde dehydrogenase D glyceraldehyde NAD | D-Glyceraldehyde + H2O + NAD+ -> D-glycerate + 2 H+ + NADH | cytosol | - | Bacillus_megaterium_SF185__.RAST.CDS.3878 or Bacillus_megaterium_SF185__.RAST.CDS.2458 or Bacillus_megaterium_SF185__.RAST.CDS.1896 or Bacillus_megaterium_SF185__.RAST.CDS.2692 or Bacillus_megaterium_SF185__.RAST.CDS.4156 or Bacillus_megaterium_SF185__.RAST.CDS.2569 | -
6-phospho-beta-glucosidase | 6-Phospho-beta-D-glucosyl-(1,4)-D-glucose + H2O -> D-Glucose 6-phosphate + D-glucose | cytosol | 3.2.1.86 | Bacillus_megaterium_SF185__.RAST.CDS.3857 or Bacillus_megaterium_SF185__.RAST.CDS.3871 or Bacillus_megaterium_SF185__.RAST.CDS.1359 or Bacillus_megaterium_SF185__.RAST.CDS.719 | -
aldose 1-epimerase (glucose), reversible | beta D-glucose <-> D-glucose | cytosol | 5.1.3.3 | Bacillus_megaterium_SF185__.RAST.CDS.2256 | -
Hexokinase (D-Glucose:ATP) | ATP + D-glucose -> ADP + D-Glucose 6-phosphate + H+ | cytosol | 2.7.1.1, 2.7.1.2 | Bacillus_megaterium_SF185__.RAST.CDS.5064 | -
Enolase | D-Glycerate 2-phosphate <-> H2O + Phosphoenolpyruvate | cytosol | 4.2.1.11 | Bacillus_megaterium_SF185__.RAST.CDS.1042 | -
Pyruvate Kinase | ADP + H+ + Phosphoenolpyruvate -> ATP + Pyruvate | cytosol | 2.7.1.40 | Bacillus_megaterium_SF185__.RAST.CDS.5342 | -
L-Lactate Dehydrogenase | L-lactate + NAD+ <-> H+ + NADH + Pyruvate | cytosol | 1.1.1.27 | Bacillus_megaterium_SF185__.RAST.CDS.471 | -
phosphoenolpyruvate synthase | ATP + H2O + Pyruvate -> AMP + 2 H+ + Phosphoenolpyruvate + phosphate | cytosol | 2.7.9.2 | Bacillus_megaterium_SF185__.RAST.CDS.2236 | -
fructose-1-phosphate kinase | ATP + D-Fructose 1-phosphate -> ADP + D-Fructose 1,6-bisphosphate + H+ | cytosol | 2.7.1.56 | Bacillus_megaterium_SF185__.RAST.CDS.2560 and unknown gene | -
glucose-1-phosphate adenylyltransferase | ATP + D-Glucose 1-phosphate + H+ -> ADP alpha-D-glucoside(2-) + Diphosphate | cytosol | 2.7.7.27 | Bacillus_megaterium_SF185__.RAST.CDS.5467 and Bacillus_megaterium_SF185__.RAST.CDS.5468 | -
ATPD-glucose 6-phosphotransferase | ATP + beta D-glucose -> ADP + beta-D-glucose 6-phosphate + H+ | cytosol | 2.7.1.1 | Bacillus_megaterium_SF185__.RAST.CDS.5064 | -
Phosphofructokinase | ATP + D-Tagatose 6-phosphate -> ADP + H+ + D-Tagatose 1,6-biphosphate | cytosol | 2.7.1.11 | (unknown gene and Bacillus_megaterium_SF185__.RAST.CDS.2560) or (Bacillus_megaterium_SF185__.RAST.CDS.4532 or Bacillus_megaterium_SF185__.RAST.CDS.1998) | -

Subsystem: Glycolysis/gluconeogenesis